Pathway: Degradation of flavonoids - Mogibacterium neglectum
KEGG pathway mnl00946
Organism: Mogibacterium neglectum (Prokaryotes > Bacteria > Clostridia > Mogibacterium)
The steps and any description are KEGG's general ones. This genome's genes are matched to them by orthology.
Only part of this genome's gene assignments is listed here.
Class: Metabolism > Biosynthesis of other secondary metabolites

Reactions
* Taxifolin <=> Alphitonin (R13083). Catalysed by chalcone isomerase: QU661_04160.
* Dihydrokaempferol <=> Maesopsin (R13084). Catalysed by chalcone isomerase: QU661_04160.
